Galactose metabolism in Xylanimonas cellulosilytica DSM 15894

Class: Carbohydrate metabolism. Proteins placed by automatic annotation (unreviewed entries).

Member: UDP-glucose 4-epimerase (EC 5.1.3.2). Genes: Xcel_3082 (D1BZV6)
  UDP-alpha-D-glucose = UDP-alpha-D-galactose [RHEA:22168]
